Protein lipoylation via exogenous pathway in Austrofundulus limnaeus

Class: Protein modification. Proteins placed by automatic annotation (unreviewed entries).

Other members. Genes: lipt1 (A0A2I4CIF4)
